One subsystem of EMBL GEMs Oceanicoccus sagamiensis NBRC 107125, a genome-scale metabolic model of Oceanicoccus sagamiensis NBRC 107125: 20 reactions and 19 genes.
The model file names no subsystems; reactions are grouped by the subsystem or pathway that their identifiers have in BiGG, VMH, KEGG or MetaCyc, so a group may be only a fragment of its pathway.

1. Adenylosuccinate synthase, EC 6.3.4.4
   L-Aspartate + GTP + IMP => N6-(1,2-Dicarboxyethyl)-AMP + GDP + 2 H+ + Phosphate  (cytosol)
   Genes: WP_085758509.1

2. Adenylsuccinate lyase, EC 4.3.2.2
   N6-(1,2-Dicarboxyethyl)-AMP <=> AMP + Fumarate  (cytosol)
   Genes: WP_085759985.1

3. Adenylosuccinate lyase, EC 4.3.2.2
   (S)-2-[5-Amino-1-(5-phospho-D-ribosyl)imidazole-4-carboxamido]succinate <=> 5-Amino-1-(5-Phospho-D-ribosyl)imidazole-4-carboxamide + Fumarate  (cytosol)
   Genes: WP_085759985.1

4. Phosphoribosylaminoimidazolecarboxamide formyltransferase, EC 2.1.2.3
   10-Formyltetrahydrofolate + 5-Amino-1-(5-Phospho-D-ribosyl)imidazole-4-carboxamide <=> 5-Formamido-1-(5-phospho-D-ribosyl)imidazole-4-carboxamide + 5,6,7,8-Tetrahydrofolate  (cytosol)
   Genes: WP_085757660.1

5. IMP cyclohydrolase, EC 3.5.4.10
   H2O + IMP <=> 5-Formamido-1-(5-phospho-D-ribosyl)imidazole-4-carboxamide  (cytosol)
   Genes: WP_085757660.1

6. Phosphoribosylglycinamide formyltransferase, EC 2.1.2.2
   10-Formyltetrahydrofolate + N1-(5-Phospho-D-ribosyl)glycinamide <=> N2-Formyl-N1-(5-phospho-D-ribosyl)glycinamide + H+ + 5,6,7,8-Tetrahydrofolate  (cytosol)
   Genes: WP_085757066.1

7. Phosphoribosylformylglycinamidine synthase, EC 6.3.5.3
   ATP + N2-Formyl-N1-(5-phospho-D-ribosyl)glycinamide + L-Glutamine + H2O => ADP + 2-(Formamido)-N1-(5-phospho-D-ribosyl)acetamidine + L-Glutamate + H+ + Phosphate  (cytosol)
   Genes: WP_085759563.1

8. Phosphoribosylaminoimidazole synthase, EC 6.3.3.1
   ATP + 2-(Formamido)-N1-(5-phospho-D-ribosyl)acetamidine => ADP + 5-amino-1-(5-phospho-D-ribosyl)imidazole + 2 H+ + Phosphate  (cytosol)
   Genes: WP_085757065.1

9. Aspartate carbamoyltransferase, EC 2.1.3.2
   L-Aspartate + Carbamoyl phosphate => N-Carbamoyl-L-aspartate + H+ + Phosphate  (cytosol)
   Genes: WP_085756928.1

10. Dihydroorotase, EC 3.5.2.3
   (S)-Dihydroorotate + H2O <=> N-Carbamoyl-L-aspartate + H+  (cytosol)
   Genes: WP_085758713.1

11. CTP synthase (glutamine), EC 6.3.4.2
   ATP + L-Glutamine + H2O + UTP => ADP + CTP + L-Glutamate + 2 H+ + Phosphate  (cytosol)
   Genes: WP_085756842.1

12. Dihydoorotic acid dehydrogenase  irreversible, EC 1.3.99.11
   (S)-Dihydroorotate + O2 => Hydrogen peroxide + Orotate  (cytosol)

13. Orotate phosphoribosyltransferase, EC 2.4.2.10
   Orotidine 5'-phosphate + Diphosphate <=> Orotate + 5-Phospho-alpha-D-ribose 1-diphosphate  (cytosol)
   Genes: WP_085758301.1

14. Glutamine phosphoribosyldiphosphate amidotransferase, EC 2.4.2.14
   L-Glutamine + H2O + 5-Phospho-alpha-D-ribose 1-diphosphate => L-Glutamate + Diphosphate + 5-Phospho-beta-D-ribosylamine  (cytosol)
   Genes: WP_085760121.1

15. Phosphoribosylglycinamide synthase, EC 6.3.4.13
   ATP + Glycine + 5-Phospho-beta-D-ribosylamine <=> ADP + N1-(5-Phospho-D-ribosyl)glycinamide + H+ + Phosphate  (cytosol)
   Genes: WP_085757661.1

16. IMP dehydrogenase, EC 1.1.1.205
   H2O + IMP + NAD+ => H+ + NADH + Xanthosine 5'-phosphate  (cytosol)
   Genes: WP_085758519.1 or WP_085759091.1 or WP_085760552.1

17. GMP synthase, EC 6.3.5.2
   ATP + Ammonium + Xanthosine 5'-phosphate => AMP + GMP + 2 H+ + Diphosphate  (cytosol)
   Genes: WP_085758774.1

18. GMP synthase, EC 6.3.5.2
   ATP + L-Glutamine + H2O + Xanthosine 5'-phosphate => AMP + L-Glutamate + GMP + 2 H+ + Diphosphate  (cytosol)
   Genes: WP_085758774.1 or WP_085759510.1

19. Orotidine-5'-phosphate decarboxylase, EC 4.1.1.23
   H+ + Orotidine 5'-phosphate => CO2 + UMP  (cytosol)
   Genes: WP_085756996.1

20. Phosphoribosylaminoimidazolesuccinocarboxamide synthase, EC 6.3.2.6
   5-amino-1-(5-phospho-D-ribosyl)imidazole-4-carboxylate + L-Aspartate + ATP => (S)-2-[5-Amino-1-(5-phospho-D-ribosyl)imidazole-4-carboxamido]succinate + ADP + H+ + Phosphate  (cytosol)
   Genes: WP_085758885.1

Subsystem: Purine and Pyrimidine Biosynthesis